Organism: Micromonospora violae. Proteins placed by automatic annotation (unreviewed entries).

Member: phosphate acyltransferase (EC 2.3.1.274). Genes: plsX (EV382_6442, A0A4Q7UT36)
  a fatty acyl-[ACP] + phosphate = an acyl phosphate + holo-[ACP] [RHEA:42292]
Other members. Genes: EV382_0060 (A0A4Q7U9Z9), EV382_1738 (A0A4Q7UBN4)

Pathway: phospholipid metabolism (lipid metabolism) in Micromonospora violae.
